Pathway: Oxidative phosphorylation - Pseudomonas brassicacearum subsp. brassicacearum NFM421
KEGG pathway pba00190
Organism: Pseudomonas brassicacearum subsp. brassicacearum NFM421 (Prokaryotes > Bacteria > other Gammaproteobacteria > Pseudomonas)
The steps and any description are KEGG's general ones. This genome's genes are matched to them by orthology.
Class: Metabolism > Energy metabolism

Reactions
  Succinate + Quinone => Fumarate + Hydroquinone. Quinone + Succinate <=> Hydroquinone + Fumarate (R02164, EC 1.3.5.1). Catalysed by succinate dehydrogenase flavoprotein subunit: PSEBR_a4142; succinate dehydrogenase iron-sulfur subunit: PSEBR_a4141; succinate dehydrogenase cytochrome b subunit: PSEBR_a4144; succinate dehydrogenase membrane anchor subunit: PSEBR_a4143.
  Ubiquinone + NADH + H+ => Ubiquinol + NAD+. Ubiquinone + NADH + H+ + 4 H+ <=> Ubiquinol + NAD+ + 4 H+ (R11945, EC 7.1.1.2). Catalysed by NADH-quinone oxidoreductase subunit A: PSEBR_cmegm80; NADH-quinone oxidoreductase subunit B: PSEBR_a3582; NADH-quinone oxidoreductase subunit E: PSEBR_a3584; NADH-quinone oxidoreductase subunit F: PSEBR_a3585; NADH-quinone oxidoreductase subunit G: PSEBR_a3586; NADH-quinone oxidoreductase subunit H: PSEBR_a3587; NADH-quinone oxidoreductase subunit I: PSEBR_a3588; NADH-quinone oxidoreductase subunit J: PSEBR_a3589; NADH-quinone oxidoreductase subunit K: PSEBR_a3590; NADH-quinone oxidoreductase subunit L: PSEBR_a3591; NADH-quinone oxidoreductase subunit M: PSEBR_a3592; NADH-quinone oxidoreductase subunit N: PSEBR_a3593; NADH-quinone oxidoreductase subunit C/D: PSEBR_a3583.

Other genes on the map
  PSEBR_a2715: putative NADH dehydrogenase, FAD-containing subunit [K03885; EC 1.6.5.9]
  PSEBR_a4837: Putative NADH dehydrogenase [K03885; EC 1.6.5.9]
  PSEBR_a4639: Putative ubiquinol-cytochrome C reductase, iron-sulfur subunit [K00411; EC 7.1.1.8]
  PSEBR_a4638: Putative ubiquinol--cytochrome C reductase, cytochrome B subunit [K00412]
  PSEBR_a4637: Putative ubiquinol--cytochrome C reductase, cytochrome C1 subunit [K00413]
  PSEBR_a4669: Protoheme IX farnesyltransferase [K02257; EC 2.5.1.141]
  PSEBR_a88: Putative protoheme IX farnesyltransferase [K02257; EC 2.5.1.141]
  PSEBR_a4670: Cytochrome o subunit VI [K02300]
  PSEBR_a3169: Conserved hypothetical protein [K02277; EC 7.1.1.9]
  PSEBR_a92: Putative cytochrome-c oxidase, subunit III [K02276; EC 7.1.1.9]
  PSEBR_a94: Putative cytochrome-c oxidase, subunit I [K02274; EC 7.1.1.9]
  PSEBR_a95: Putative cytochrome-c oxidase, subunit II [K02275; EC 7.1.1.9]
  PSEBR_a93: Putative cytochrome-c oxidase assembly protein [K02258]
  Conserved hypothetical protein (PSEBR_a89): putative membrane protein [K02259; EC 1.17.99.9]
  PSEBR_a1727: Putative cytochrome-c oxidase, subunit I [K00404; EC 7.1.1.9]
  PSEBR_a1731: Putative cytochrome-c oxidase, subunit I [K00404; EC 7.1.1.9]
  PSEBR_a1726: Putative cytochrome-c oxidase, subunit II [K00405]
  PSEBR_a1730: Putative cytochrome-c oxidase, subunit II [K00405]
  PSEBR_a1725: Putative cytochrome-c oxidase, subunit IV [K00407]
  PSEBR_a1729: Putative cytochrome-c oxidase, subunit IV [K00407]
  PSEBR_a1724: Putative cytochrome-c oxidase, subunit III [K00406]
  PSEBR_a1728: Putative cytochrome-c oxidase, subunit III [K00406]
  PSEBR_a4671: Cytochrome o subunit III [K02299]
  PSEBR_a4672: Cytochrome o subunit I [K02298; EC 7.1.1.3]
  PSEBR_a4673: Cytochrome o subunit II [K02297; EC 7.1.1.3]
  PSEBR_a2515: Cytochrome d ubiquinol oxidase subunit 1 [K00425; EC 7.1.1.7]
  PSEBR_a4897: Cytochrome d ubiquinol oxidase subunit 1 [K00425; EC 7.1.1.7]
  PSEBR_a2516: putative transmembrane cytochrome oxidase subunit II [K00426; EC 7.1.1.7]
  PSEBR_a4896: Putative transmembrane cytochrome oxidase subunit II [K00426; EC 7.1.1.7]
  PSEBR_a3173: Cytochrome c-551 [K08738]
  PSEBR_a2104: Cytochrome c-551 [K08738]
  PSEBR_a1256: Conserved hypothetical protein [K08738]
  PSEBR_a5654: putative ATP synthase, alpha chain [K02111; EC 7.1.2.2, 7.2.2.1]
  PSEBR_a5652: putative ATP synthase, beta chain [K02112; EC 7.1.2.2, 7.2.2.1]
  PSEBR_a5653: putative ATP synthase, gamma chain [K02115]
  PSEBR_a5655: putative ATP synthase, delta chain [K02113]
  PSEBR_a5651: putative ATP synthase, epsilon chain [K02114]
  PSEBR_a5657: putative ATP synthase, A subunit [K02108]
  PSEBR_a5656: putative ATP synthase, B subunit [K02109]
  PSEBR_cmegl100: putative ATP synthase, C chain [K02110]
  PSEBR_a4989: inorganic pyrophosphatase [K01507; EC 3.6.1.1]
  PSEBR_a5456: polyphosphate kinase [K00937; EC 2.7.4.1]
  PSEBR_a2442: putative polyphosphate kinase/regulator [K22468; EC 2.7.4.34]

Compounds on the reference map, across all species
H2O; ATP; NAD+; NADH; Oxygen; ADP; Orthophosphate; Diphosphate; Succinate; FMN; H+; Fumarate; Ubiquinol; Ubiquinone; Cytochrome c; Triphosphate

Modules complete in this genome
  Cytochrome c oxidase, cbb3-type (M00156)
  NADH:quinone oxidoreductase, prokaryotes (M00144)
  Succinate dehydrogenase, prokaryotes (M00149)
  Cytochrome bc1 complex respiratory unit (M00151)
  Cytochrome c oxidase, prokaryotes (M00155)
  Cytochrome o ubiquinol oxidase (M00417)
  F-type ATPase, prokaryotes and chloroplasts (M00157)
